Organism: Devosia lucknowensis. Proteins placed by automatic annotation (unreviewed entries).

Sub-pathway: dUMP from dCTP (dUTP route)
Step 2 of 2: dUTP diphosphatase (EC 3.6.1.23). Genes: dut (SAMN06295905_3036, A0A1Y6G6M4)
  dUTP + H2O = dUMP + diphosphate + H(+) [RHEA:10248]

Pathway: dUMP biosynthesis (pyrimidine metabolism) in Devosia lucknowensis.
